Pathway: Lysine degradation - Mahella australiensis
KEGG pathway mas00310
Organism: Mahella australiensis (Prokaryotes > Bacteria > Clostridia > Mahella)
Derived from the reference map by orthology, which does not show that the pathway is active here.
Class: Metabolism > Amino acid metabolism

[Reactions]
5-Oxopentanoate <=> Glutarate. 5-Oxopentanoate + NAD+ + H2O <=> Glutarate + NADH + H+ (R02401, EC 1.2.1.20). Catalysed by succinate-semialdehyde dehydrogenase / glutarate-semialdehyde dehydrogenase: Mahau_1314.
4-Trimethylammoniobutanal => 4-Trimethylammoniobutanoate. 4-Trimethylammoniobutanal + NAD+ + H2O <=> 4-Trimethylammoniobutanoate + NADH + H+ (R03283, EC 1.2.1.3). Catalysed by aldehyde dehydrogenase (NAD+): Mahau_2111.
